Citrate cycle (TCA cycle) - Streptococcus orisratti subsp. futianensis FT1-55
KEGG pathway sori00020
Organism: Streptococcus orisratti subsp. futianensis FT1-55
The steps and any description are KEGG's general ones. This genome's genes are matched to them by orthology.
Only part of this genome's gene assignments is listed here.
Class: Metabolism > Carbohydrate metabolism

Reactions:
  Citrate <=> cis-Aconitate. Citrate <=> cis-Aconitate + H2O (R01325, EC 4.2.1.3). Catalysed by aconitate hydratase A / 2-methylisocitrate dehydratase: acnA (ACOX92_10580).
  cis-Aconitate <=> Isocitrate. Isocitrate <=> cis-Aconitate + H2O (R01900, EC 4.2.1.3). Catalysed by aconitate hydratase A / 2-methylisocitrate dehydratase: acnA.
  Enzyme N6-(dihydrolipoyl)lysine <=> Enzyme N6-(lipoyl)lysine. Enzyme N6-(dihydrolipoyl)lysine + NAD+ <=> Enzyme N6-(lipoyl)lysine + NADH + H+ (R07618, EC 1.8.1.4). Catalysed by dihydrolipoyl dehydrogenase: lpdA (ACOX92_10790).
